Organism: Agromyces agglutinans. Proteins placed by automatic annotation (unreviewed entries).

Sub-pathway: dUMP from dCTP
Step 1 of 1: dCTP deaminase (dUMP-forming) (EC 3.5.4.30). Genes: dcd (GE115_04085, A0A6I2F8E9)
  dCTP + 2 H2O = dUMP + NH4(+) + diphosphate [RHEA:19205]

Sub-pathway: dUMP from dCTP (dUTP route)
Step 2 of 2: dUTP diphosphatase (EC 3.6.1.23). Genes: dut (GE115_01740, A0A6I2F752)
  dUTP + H2O = dUMP + diphosphate + H(+) [RHEA:10248]

Pathway: dUMP biosynthesis (pyrimidine metabolism) in Agromyces agglutinans.
